# Thiamine metabolism - Corynebacterium breve
KEGG pathway cbre00730
Organism: Corynebacterium breve (Prokaryotes > Bacteria > Actinomycetota > Corynebacterium)
Projected from a reference pathway through KEGG orthologs, so not all of it need apply to this organism.
Class: Metabolism > Metabolism of cofactors and vitamins

Thiamine salvage pathway, HMP/HET => TMP (module M00899, partly present)
(1) 5-(2-Hydroxyethyl)-4-methylthiazole => 4-Methyl-5-(2-phosphooxyethyl)thiazole. Reaction R04448. No gene is listed for this step.
(2) New starting compound: 4-Amino-5-hydroxymethyl-2-methylpyrimidine => 4-Amino-2-methyl-5-(phosphooxymethyl)pyrimidine. ATP + 4-Amino-5-hydroxymethyl-2-methylpyrimidine <=> ADP + 4-Amino-2-methyl-5-(phosphooxymethyl)pyrimidine (R03471, EC 2.7.1.49). Catalysed by hydroxymethylpyrimidine kinase / phosphomethylpyrimidine kinase / thiamine-phosphate diphosphorylase: QP027_08410.
(3) 4-Amino-2-methyl-5-(phosphooxymethyl)pyrimidine => 4-Amino-5-hydroxymethyl-2-methylpyrimidine diphosphate. ATP + 4-Amino-2-methyl-5-(phosphooxymethyl)pyrimidine <=> ADP + 4-Amino-5-hydroxymethyl-2-methylpyrimidine diphosphate (R04509, EC 2.7.4.7). Catalysed by hydroxymethylpyrimidine kinase / phosphomethylpyrimidine kinase / thiamine-phosphate diphosphorylase: QP027_08410.
(4) 4-Amino-5-hydroxymethyl-2-methylpyrimidine diphosphate + 4-Methyl-5-(2-phosphooxyethyl)thiazole => Thiamin monophosphate. 4-Amino-5-hydroxymethyl-2-methylpyrimidine diphosphate + 4-Methyl-5-(2-phosphooxyethyl)thiazole <=> Diphosphate + Thiamin monophosphate (R03223, EC 2.5.1.3). Catalysed by thiamine-phosphate pyrophosphorylase: QP027_08415; hydroxymethylpyrimidine kinase / phosphomethylpyrimidine kinase / thiamine-phosphate diphosphorylase: QP027_08410.

Further reactions
* 1-Deoxy-D-xylulose 5-phosphate + Iminoglycine + Thiocarboxy-[sulfur-carrier protein] => 2-[(2R,5Z)-2-Carboxy-4-methylthiazol-5(2H)-ylidene]ethyl phosphate. 1-Deoxy-D-xylulose 5-phosphate + Iminoglycine + Thiocarboxy-[sulfur-carrier protein] <=> 2-[(2R,5Z)-2-Carboxy-4-methylthiazol-5(2H)-ylidene]ethyl phosphate + Sulfur-carrier protein + 2 H2O (R10247, EC 2.8.1.10). Catalysed by thiazole synthase: QP027_08430.
* 4-Amino-5-hydroxymethyl-2-methylpyrimidine diphosphate + 2-(2-Carboxy-4-methylthiazol-5-yl)ethyl phosphate => Thiamin monophosphate. 4-Amino-5-hydroxymethyl-2-methylpyrimidine diphosphate + 2-(2-Carboxy-4-methylthiazol-5-yl)ethyl phosphate <=> Thiamin monophosphate + Diphosphate + CO2 (R10712, EC 2.5.1.3). Catalysed by thiamine-phosphate pyrophosphorylase: QP027_08415; hydroxymethylpyrimidine kinase / phosphomethylpyrimidine kinase / thiamine-phosphate diphosphorylase: QP027_08410.
* Thiamin monophosphate => Thiamin diphosphate. ATP + Thiamin monophosphate <=> ADP + Thiamin diphosphate (R00617, EC 2.7.4.16). Catalysed by thiamine-monophosphate kinase: QP027_04880.
* Glycine => Iminoglycine. Glycine + Oxygen <=> Iminoglycine + Hydrogen peroxide (R07463, EC 1.4.3.19). Catalysed by glycine oxidase: thiO (QP027_08420).
* Thiamin monophosphate => Thiamine. Thiamin monophosphate + H2O <=> Thiamine + Orthophosphate (R02135, EC 3.1.3.1, 3.1.3.100). Catalysed by alkaline phosphatase: QP027_12260; ribosome biogenesis GTPase / thiamine phosphate phosphatase: rsgA (QP027_02425).
* Thiamin diphosphate => Thiamin monophosphate. Thiamin diphosphate + H2O <=> Thiamin monophosphate + Orthophosphate (R00615, EC 3.6.1.-). Catalysed by ribosome biogenesis GTPase / thiamine phosphate phosphatase: rsgA.
* Thiamin diphosphate => Thiamin triphosphate. Thiamin diphosphate + ADP <=> Thiamin triphosphate + AMP (R11319, EC 2.7.4.3). Catalysed by adenylate kinase: QP027_01590.
* D-Glyceraldehyde 3-phosphate + Pyruvate => 1-Deoxy-D-xylulose 5-phosphate. Pyruvate + D-Glyceraldehyde 3-phosphate <=> 1-Deoxy-D-xylulose 5-phosphate + CO2 (R05636, EC 2.2.1.7). Catalysed by 1-deoxy-D-xylulose-5-phosphate synthase: dxs (QP027_06295).
* [Enzyme]-cysteine + L-Cysteine => [Enzyme]-S-sulfanylcysteine. [Enzyme]-cysteine + L-Cysteine <=> [Enzyme]-S-sulfanylcysteine + L-Alanine (R07460, EC 2.8.1.7). Catalysed by cysteine desulfurase: QP027_04470.
